Sulfur relay system - Sodalis glossinidius
KEGG pathway sgl04122
Organism: Sodalis glossinidius (Prokaryotes > Bacteria > Enterobacteria > Sodalis)
Genes are placed on KEGG's reference pathway by orthology. The organism may not use every step.
Class: Genetic Information Processing > Folding, sorting and degradation

Interactions and regulation (reference wiring, genes placed by orthology):
  SG1769 [iscS] activates SG1765 [TST].
  SG1769 [iscS] activates SG0079 [tusA].
  SG0079 [tusA] activates SG2289 [tusD].
  SG2289 [tusD] activates SG2288 [tusC] and SG1037 [tusE].
  SG1037 [tusE] activates SG1085 [mnmA] by binding.
  SG2287 [tusB] activates SG2288 [tusC].
  SG1769 [iscS] activates SG0659 [thiI].

Genes:
  SG1769: putative aminotransferase [K04487; EC 2.8.1.7]
  SG1765: putative thiosulfate sulfurtransferase [K01011; EC 2.8.1.1, 2.8.1.2]
  SG0079: conserved hypothetical protein [K04085; EC 2.8.1.-]
  SG2287: conserved hypothetical protein [K07237]
  SG2288: conserved hypothetical protein [K07236]
  SG2289: conserved hypothetical protein [K07235; EC 2.8.1.-]
  SG1037: putative sulfite reductase [K11179; EC 2.8.1.-]
  SG1085: tRNA (5-methylaminomethyl-2-thiouridylate)-methyltransferase [K00566; EC 2.8.1.13]
  SG0909: molybdopterin biosynthesis protein C [K03637; EC 4.6.1.17]
  SG0659: thiamine biosynthesis protein ThiI [K03151; EC 2.8.1.4]
